RNA processing > organelle machinery > plastidial mRNA stabilisation
Petunia axillaris, MapMan bin assignment (PLAZA 5.0)

Identifier: 16.11.2
Parent bin: RNA processing > organelle machinery
Child terms with annotated genes: RNA processing > organelle machinery > plastidial mRNA stabilisation > ribonucleoprotein (CP29) (2); RNA processing > organelle machinery > plastidial mRNA stabilisation > ribonucleoprotein (CP31) (1); RNA processing > organelle machinery > plastidial mRNA stabilisation > ribonucleoprotein (CP33a) (1); RNA processing > organelle machinery > plastidial mRNA stabilisation > ribonucleoprotein (CP33b) (1)

RNA processing > organelle machinery > plastidial mRNA stabilisation > ribonucleoprotein (CP29) (2):
Peaxi162Scf00123g00068, Peaxi162Scf00488g00813

RNA processing > organelle machinery > plastidial mRNA stabilisation > ribonucleoprotein (CP31) (1):
Peaxi162Scf00089g01127

RNA processing > organelle machinery > plastidial mRNA stabilisation > ribonucleoprotein (CP33a) (1):
Peaxi162Scf00582g00611

RNA processing > organelle machinery > plastidial mRNA stabilisation > ribonucleoprotein (CP33b) (1):
Peaxi162Scf00236g00215
